pyrimidine deoxyribonucleotides dephosphorylation

Organism: Zea mays CML228
Source: MaizeGDB_E2P2_CML228 E2P2 pathway table (computationally predicted pathway/genome database)

Reactions in order:
1. 5-hydroxy-CTP + H2O => 5-hydroxy-CMP + diphosphate + H+ (EC 3.6.1; RXN-14188)
   no enzyme is linked to this step in the database
2. dUTP + H2O => H+ + dUMP + diphosphate (EC 3.6.1.23, 3.6.1.9; DUTP-PYROP-RXN)
   enzyme: dUTP diphosphatase, encoded by Zm00022ab052900
3. dCTP + H2O => H+ + dCMP + diphosphate (EC 3.6.1.9, 3.6.1.12, 3.6.1.65; DCTP-PYROPHOSPHATASE-RXN)
   enzyme: nucleotide diphosphatase, encoded by Zm00022ab030620, Zm00022ab037440, Zm00022ab047200, Zm00022ab068740, Zm00022ab086890, Zm00022ab102900, Zm00022ab106040, Zm00022ab122290, Zm00022ab170470, Zm00022ab178920, Zm00022ab179710, Zm00022ab182510, Zm00022ab359760, Zm00022ab366370, Zm00022ab375040, Zm00022ab441330, Zm00022ab461450

Genes (18): Zm00022ab052900, Zm00022ab030620, Zm00022ab037440, Zm00022ab047200, Zm00022ab068740, Zm00022ab086890, Zm00022ab102900, Zm00022ab106040, Zm00022ab122290, Zm00022ab170470, Zm00022ab178920, Zm00022ab179710, Zm00022ab182510, Zm00022ab359760, Zm00022ab366370, Zm00022ab375040, Zm00022ab441330, Zm00022ab461450

Identifier: PWY-7206
Pathway class: Metabolic Clusters; Pyrimidine Deoxyribonucleoside Degradation
Evidence in the reference record: experimental
